Alternate Carbon Metabolism in Mycobacterium thermoresistibile ATCC 19527
Subsystem of EMBL GEMs Mycobacterium thermoresistibile ATCC 19527, a genome-scale metabolic model of Mycobacterium thermoresistibile ATCC 19527. It holds 73 reactions and 68 genes.
The model file names no subsystems; reactions are grouped by the subsystem or pathway that their identifiers have in BiGG, VMH, KEGG or MetaCyc, so a group may be only a fragment of its pathway.

- H+ + NADPH + 2-Dehydro-D-gluconate -> D-Gluconate + NADP+ in the cytosol. 2-dehydro-D-gluconate reductase (NADPH) (EC 1.1.1.215), encoded by WP_003927885.1.
- 5-Dehydro-D-gluconate + H+ + NADPH <-> D-Gluconate + NADP+ in the cytosol. 5-dehydro-D-gluconate reductase (EC 1.1.1.69), encoded by WP_003926097.1 or WP_085975079.1.
- ATP + D-Gluconate -> 6-Phospho-D-gluconate + ADP + H+ in the cytosol. Gluconokinase (EC 2.7.1.12), encoded by WP_040545994.1.
- H2O + 2-Hydroxyhepta-2-4-dienedioate -> 2,4-Dihydroxyhept-2-enedioate in the cytosol. 2hh24dd hydratase, encoded by WP_003926345.1 or WP_050811993.1.
- 2,4-Dihydroxyhept-2-enedioate -> Pyruvate + Succinic semialdehyde in the cytosol. 2,4-dihydroxyhept-2-ene-1,7-dioic acid aldolase (EC 4.1.2.52), encoded by WP_003927184.1.
- Methylisocitrate <-> Pyruvate + Succinate in the cytosol. Methylisocitrate lyase (EC 4.1.3.30), encoded by WP_003924431.1.
- 3-hydroxycinnamic acid + H+ + NADH + O2 -> 2,3-dihydroxicinnamic acid + H2O + NAD+ in the cytosol. 3-hydroxycinnamate hydroxylase (EC 1.14.13.127), encoded by WP_003926115.1.
- 2,3-dihydroxicinnamic acid + O2 -> H+ + 2-hydroxy-6-ketononatrienedioate in the cytosol. 2,3-dihydroxycinnamate 1,2-dioxygenase (EC 1.13.11.16), encoded by WP_081475521.1.
- H2O + 2-hydroxy-6-ketononatrienedioate -> Fumarate + H+ + 2-Oxopent-4-enoate in the cytosol. 2-hydroxy-6-ketononotrienedioate hydrolase (EC 3.7.1.14), encoded by WP_003925041.1.
- H2O + 2-Oxopent-4-enoate -> 4-Hydroxy-2-oxopentanoate in the cytosol. 2-oxopent-4-enoate hydratase (EC 4.2.1.80), encoded by WP_003926345.1.
- 4-Hydroxy-2-oxopentanoate -> Acetaldehyde + Pyruvate in the cytosol. 4-hydroxy-2-oxopentanoate aldolase (EC 4.1.3.39), encoded by WP_003926343.1.
- Acetaldehyde + H2O + NAD+ -> Acetate + 2 H+ + NADH in the cytosol. Aldehyde dehydrogenase (acetaldehyde, NAD) (EC 1.2.1.5), encoded by WP_003924575.1 or WP_003924890.1 or WP_003926594.1 or WP_085975095.1.
- Acetaldehyde + H2O + NADP+ -> Acetate + 2 H+ + NADPH in the cytosol. Aldehyde dehydrogenase (acetaldehyde, NADP) (EC 1.2.1.5), encoded by WP_003926594.1.
- 3-(3-hydroxy-phenyl)propionate + H+ + NADH + O2 -> 3-(2,3-Dihydroxyphenyl)propanoate + H2O + NAD+ in the cytosol. 3-(3-hydroxy-phenyl)propionate hydroxylase (EC 1.14.13.127), encoded by WP_003926115.1.
- 3-(2,3-Dihydroxyphenyl)propanoate + O2 -> H+ + 2-Hydroxy-6-oxonona-2,4-diene-1,9-dioate in the cytosol. 2,3-dihydroxypheylpropionate 1,2-dioxygenase (EC 1.13.11.16), encoded by WP_081475521.1.
- H2O + 2-Hydroxy-6-oxonona-2,4-diene-1,9-dioate -> H+ + 2-Oxopent-4-enoate + Succinate in the cytosol. 2-hydroxy-6-ketonona-2,4-dienedioic acid hydrolase (EC 3.7.1.14), encoded by WP_003925041.1.
- Methanol + NAD+ <-> Formaldehyde + H+ + NADH in the cytosol. Alcohol dehydrogenase (methanol) (EC 1.1.1.244), encoded by WP_003925253.1.
- D-Glyceraldehyde + H+ + NADH <-> Glycerol + NAD+ in the cytosol. Alcohol dehydrogenase (glycerol) (EC 1.1.1.72), encoded by WP_003924887.1 or WP_003926285.1.
- ATP + Glycerol -> ADP + Glycerol 3-phosphate + H+ in the cytosol. Glycerol kinase (EC 2.7.1.30), encoded by WP_003925241.1.
- H2O + NAD+ + Phenylacetaldehyde <-> 2 H+ + NADH + Phenylacetic acid in the cytosol. Aldehyde dehydrogenase (phenylacetaldehyde, NAD) (EC 1.2.1.5), encoded by WP_003927097.1.
- H2O + NADP+ + Propanal -> 2 H+ + NADPH + Propionate (n-C3:0) in the cytosol. Aldehyde dehydrogenase (propanal, NADP), encoded by WP_003926594.1.
- ATP + CoA + Propionate (n-C3:0) -> ADP + Phosphate + Propanoyl-CoA in the cytosol. Acetate-CoA ligase (ADP-forming) (EC 6.2.1.13), encoded by WP_040548757.1.
- H2O + Oxaloacetate + Propanoyl-CoA -> 2-Methylcitrate + CoA + H+ in the cytosol. 2-methylcitrate synthase (EC 2.3.3.5), no gene assigned.
- 2-Methylcitrate -> Cis-2-Methylaconitate + H2O in the cytosol. 2-methylcitrate dehydratase (EC 4.2.1.79), encoded by WP_085975154.1.
- Cis-2-Methylaconitate + H2O <-> Methylisocitrate in the cytosol. 2-methylisocitrate dehydratase (EC 4.2.1.99), no gene assigned.
- Butanal + H2O + NAD+ -> Butyrate (n-C4:0) + 2 H+ + NADH in the cytosol. Aldehyde dehydrogenase (butanal, NAD), encoded by WP_085975095.1.
- L-Arginine + H2O -> L-Citrulline + Ammonium in the cytosol. Arginine deiminase (EC 3.5.3.6), encoded by WP_003924112.1.
- H2O + Cyclic diguanosine monophosphate -> H+ + 5-Phosphoguanylyl(3->5)guanosine in the cytosol. 3,5-cyclic-nucleotide phosphodiesterase, encoded by WP_003924012.1 or WP_003924208.1 or WP_040548001.1.
- D-Galactarate -> 5-Dehydro-4-deoxy-D-glucarate + H2O in the cytosol. Galactarate dehydratase (EC 4.2.1.42), no gene assigned.
- 5-Dehydro-4-deoxy-D-glucarate -> 2-Hydroxy-3-oxopropanoate + Pyruvate in the cytosol. 5-dehydro-4-deoxyglucarate aldolase (EC 4.1.2.20), encoded by WP_003927887.1.
- 2-Hydroxy-3-oxopropanoate + H+ + NADH <-> (R)-Glycerate + NAD+ in the cytosol. Tartronate semialdehyde reductase (EC 1.1.1.60), encoded by WP_003926276.1 or WP_003927080.1 or WP_003927081.1.
- D-Glucuronate <-> D-Fructuronate in the cytosol. Glucuronate isomerase (D-glucuronate) (EC 5.3.1.12), no gene assigned.
- D-Mannonate + NAD+ <-> D-Fructuronate + H+ + NADH in the cytosol. Mannonate oxidoreductase (EC 1.1.1.57), encoded by WP_003926377.1.
- ATP + D-Fructose -> ADP + D-Fructose 6-phosphate + H+ in the cytosol. Hexokinase (D-fructose:ATP) (EC 2.7.1.4), encoded by WP_003925755.1.
- D-Mannose 6-phosphate <-> D-Fructose 6-phosphate in the cytosol. Mannose-6-phosphate isomerase (EC 5.3.1.8), encoded by WP_003925797.1 or WP_003927989.1.
- H+ + Hydroxypyruvate + NADH -> (R)-Glycerate + NAD+ in the cytosol. Hydroxypyruvate reductase (NADH) (EC 1.1.1.81), encoded by WP_003927885.1.
- H+ + Hydroxypyruvate + NADPH -> (R)-Glycerate + NADP+ in the cytosol. Hydroxypyruvate reductase (NADPH) (EC 1.1.1.81), encoded by WP_003927885.1.
- H2O + L-Lactaldehyde + NAD+ -> 2 H+ + L-Lactate + NADH in the cytosol. Lactaldehyde dehydrogenase (EC 1.2.1.22), encoded by WP_003926285.1 or WP_003926594.1 or WP_085975095.1.
- H+ + L-Lactaldehyde + NADH <-> (S)-Propane-1,2-diol + NAD+ in the cytosol. Lacaldehyde reductase (S-propane-1,2-diol forming) (EC 1.1.1.77), no gene assigned.
- Succinyl-CoA -> (R)-Methylmalonyl-CoA in the cytosol. Methylmalonyl-CoA mutase (EC 5.4.99.2), encoded by WP_003925838.1 or (WP_003923456.1 and WP_040545824.1) or (WP_040547115.1 and WP_085975156.1).
- (R)-Methylmalonyl-CoA <-> (S)-Methylmalonyl-CoA in the cytosol. Methylmalonyl-CoA epimerase (EC 5.1.99.1), encoded by WP_003926066.1 or WP_003926731.1.
- D-Mannonate -> 2-Dehydro-3-deoxy-D-gluconate + H2O in the cytosol. D-mannonate hydrolyase (EC 4.2.1.8), no gene assigned.
- 2-Phosphoglycolate + H2O -> Glycolate + Phosphate in the cytosol. Phosphoglycolate phosphatase (EC 3.1.3.18), encoded by WP_003924662.1.
- Glycolate + Ubiquinone-8 -> Glyoxylate + Ubiquinol-8 in the cytosol. Glycolate oxidase, encoded by WP_003923713.1.
- Glycolate + Menaquinone 8 -> Glyoxylate + Menaquinol 8 in the cytosol. Glycolate oxidase, encoded by WP_003923713.1.
- 2-Demethylmenaquinone 8 + Glycolate -> 2-Demethylmenaquinol 8 + Glyoxylate in the cytosol. Glycolate oxidase, encoded by WP_003923713.1.
- D-Mannose 1-phosphate <-> D-Mannose 6-phosphate in the cytosol. Phosphomannomutase (EC 5.4.2.8), encoded by WP_003923604.1 or WP_003927991.1 or WP_003928035.1.
- H2O + D-Mannose 6-phosphate -> D-Mannose + Phosphate in the cytosol. Mannose 6-phosphate phosphatase, encoded by WP_003927427.1.
- ATP + D-Mannose -> ADP + H+ + D-Mannose 6-phosphate in the cytosol. Hexokinase (D-mannose:ATP) (EC 2.7.1.7), no gene assigned.
- 2-Deoxy-D-ribose 1-phosphate <-> 2-Deoxy-D-ribose 5-phosphate in the cytosol. Phosphopentomutase 2 (deoxyribose) (EC 5.4.2.7), no gene assigned.
- 2-Deoxy-D-ribose 5-phosphate -> Acetaldehyde + Glyceraldehyde 3-phosphate in the cytosol. Deoxyribose-phosphate aldolase (EC 4.1.2.4), encoded by WP_003926570.1.
- ATP + D-Ribose -> ADP + H+ + Alpha-D-Ribose 5-phosphate in the cytosol. Ribokinase (EC 2.7.1.15), encoded by WP_081475577.1.
- 2-Oxoglutarate + O2 + Taurine -> Aminoacetaldehyde + CO2 + H+ + Sulfite + Succinate in the cytosol. Taurine dioxygenase (EC 1.14.11.17), encoded by WP_003927088.1.
- UDPglucose <-> UDPgalactose in the cytosol. UDPglucose 4-epimerase (EC 5.1.3.2), encoded by WP_003923775.1 or WP_003925101.1 or WP_003926322.1 or WP_003926727.1 or WP_040547232.1.
- D-Xylose <-> D-Xylulose in the cytosol. Xylose isomerase (EC 5.3.1.5), no gene assigned.
- ATP + D-Xylulose -> ADP + H+ + D-Xylulose 5-phosphate in the cytosol. Xylulokinase (EC 2.7.1.17), encoded by WP_003926378.1.
- Maltose + Maltotriose -> D-Glucose + Maltotetraose in the cytosol. Amylomaltase (maltotriose) (EC 2.4.1.25), encoded by WP_003927453.1.
- Maltose + Maltotetraose -> D-Glucose + Maltopentaose in the cytosol. Amylomaltase (maltotetraose) (EC 2.4.1.25), encoded by WP_003927453.1.
- Maltose + Maltopentaose -> D-Glucose + Maltohexaose in the cytosol. Amylomaltase (maltopentaose) (EC 2.4.1.25), encoded by WP_003927453.1.
- Maltose + Maltohexaose -> D-Glucose + Maltoheptaose in the cytosol. Amylomaltase (maltohexaose) (EC 2.4.1.25), encoded by WP_003927453.1.
- H2O + Maltoheptaose -> D-Glucose + Maltohexaose in the cytosol. Maltodextrin glucosidase (maltoheptaose) (EC 3.2.1.20), encoded by WP_003927517.1.
- H2O + Maltohexaose -> D-Glucose + Maltopentaose in the cytosol. Maltodextrin glucosidase (maltohexaose) (EC 3.2.1.20), encoded by WP_003927517.1.
- H2O + Maltopentaose -> D-Glucose + Maltotetraose in the cytosol. Maltodextrin glucosidase (maltopentaose) (EC 3.2.1.74), encoded by WP_003927517.1.
- H2O + Maltotetraose -> D-Glucose + Maltotriose in the cytosol. Maltodextrin glucosidase (maltotetraose), encoded by WP_003927517.1.
- H2O + Maltotriose -> D-Glucose + Maltose in the cytosol. Maltodextrin glucosidase (maltotriose) (EC 3.2.1.20), encoded by WP_003927517.1.
- Trehalose <-> Maltose in the cytosol. Maltose trehalose isomerase (EC 5.4.99.16), encoded by WP_003927789.1 or WP_003927790.1.
- Maltoheptaose + Phosphate <-> D-Glucose 1-phosphate + Maltohexaose in the cytosol. Maltodextrin phosphorylase (maltoheptaose) (EC 2.4.1.1), no gene assigned.
- D-Glucose 1-phosphate <-> D-Glucose 6-phosphate in the cytosol. Phosphoglucomutase (EC 5.4.2.5), encoded by WP_003927298.1.
- D-Glucose 6-phosphate + UDPglucose -> H+ + Alpha,alpha'-Trehalose 6-phosphate + UDP in the cytosol. Alpha,alpha-trehalose-phosphate synthase (UDP-forming) (EC 2.4.1.15), encoded by WP_003926306.1.
- H2O + Alpha,alpha'-Trehalose 6-phosphate -> D-Glucose 6-phosphate + D-Glucose in the cytosol. Trehalose-6-phosphate hydrolase (EC 3.2.1.93), encoded by WP_003926071.1.
- H2O + Alpha,alpha'-Trehalose 6-phosphate -> Phosphate + Trehalose in the cytosol. Trehalose-phosphatase (EC 3.1.3.12), encoded by WP_003924226.1 or (WP_003924005.1 and WP_003924226.1).
- Formyl-CoA + Oxalate <-> Formate + Oxalyl-CoA in the cytosol. Formyl-CoA Transferase (EC 2.8.3.16), encoded by WP_003926225.1.
- H+ + Oxalyl-CoA -> CO2 + Formyl-CoA in the cytosol. Oxalyl-CoA decarboxylase (EC 4.1.1.8), encoded by WP_003925772.1.